Organism: Oryza brachyantha
Source: MapMan bin assignment (PLAZA 5.0)

Genes assigned to this bin (1):
- LOC102717286 (very-long-chain enoyl-CoA reductase)

MapMan bin: Lipid metabolism > fatty acid biosynthesis > endoplasmic reticulum-localized fatty acid elongase (FAE) system > fatty acid elongation complex > enoyl-CoA reductase (ECR)
Identifier: 5.1.6.1.3
Parent bin: Lipid metabolism > fatty acid biosynthesis > endoplasmic reticulum-localized fatty acid elongase (FAE) system > fatty acid elongation complex
